autosomal recessive nonsyndromic deafness 35
Mus musculus, Rat Genome Database disease ontology annotations

An autosomal recessive nonsyndromic deafness that is characterized severe to profound hearing loss and has material basis in mutation in the ESRRB gene on chromosome 14q24.

Identifier: DOID:0110493
Synonyms: autosomal recessive deafness 35; AUTOSOMAL RECESSIVE NONSYNDROMIC HEARING LOSS 35; DFNB35; ESRRB-RELATED CONDITION; ESRRB-RELATED DISORDERS
Parent terms: is a autosomal recessive nonsyndromic deafness
Evidence codes: ISO sequence orthology

Genes annotated directly (1):
- Esrrb (estrogen related receptor, beta): ISO from CTD; ISO from OMIM; ISO from ClinVar PMID:16199547
